Isoleucine, leucine, valine biosynthesis in Draconibacterium orientale FH5T

Genome GCF_000626635.1 (Bacteroidota); 10 of 11 orthologous groups present.

- IlvA, Threonine deaminase (COG1171; EC 4.3.1.19): FH5T_RS10745 (WP_038558362.1, 314 aa), FH5T_RS14190 (WP_038560125.1, 419 aa)
- IlvB, Acetolactate synthase large subunit (COG0028; EC 2.2.1.6): FH5T_RS10315 (WP_038558211.1, 543 aa), FH5T_RS16295 (WP_038561210.1, 565 aa)
- IlvH, Acetolactate synthase small subunit (COG0440; EC 2.2.1.6): FH5T_RS16290 (WP_038561208.1, 180 aa)
- IlvC, Ketol-acid reductoisomerase (COG0059; EC 1.1.1.86): FH5T_RS19595 (WP_038562749.1, 491 aa)
- IlvD, Dihydroxyacid dehydratase (COG0129; EC 4.2.1.9): FH5T_RS16300 (WP_074780091.1, 609 aa)
- LeuA, Isopropylmalate synthase (COG0119; EC 2.3.3.13): FH5T_RS14235 (WP_217642915.1, 526 aa), FH5T_RS14250 (WP_038560165.1, 501 aa)
- LeuC, 3-isopropylmalate dehydratase large subunit (COG0065; EC 4.2.1.33): FH5T_RS14245 (WP_038560162.1, 466 aa)
- LeuD, 3-isopropylmalate dehydratase small subunit (COG0066; EC 4.2.1.33): FH5T_RS14240 (WP_038560159.1, 195 aa)
- IlvE, Branched-chain amino acid aminotransferase (COG0115; EC 2.6.1.42): FH5T_RS07595 (WP_038557394.1, 339 aa), FH5T_RS18645 (WP_038562306.1, 277 aa), FH5T_RS20625 (WP_038563239.1, 206 aa), FH5T_RS20775 (WP_168136460.1, 273 aa), FH5T_RS21535 (WP_051568110.1, 278 aa)
- AspB, Alanine aminotransferase (COG0436; EC 2.6.1.2): FH5T_RS04565 (WP_038556280.1, 409 aa), FH5T_RS04570 (WP_038556282.1, 400 aa), FH5T_RS13380 (WP_038559697.1, 430 aa), FH5T_RS19865 (WP_038562876.1, 437 aa)
Not found in this genome: TyrB (COG1448)
